Adenosylcobalamin biosynthesis in Vagococcus carniphilus

Class: Cofactor biosynthesis. Proteins placed by automatic annotation (unreviewed entries).

Sub-pathway: cob(II)yrinate a,c-diamide from sirohydrochlorin (anaerobic route)
Step 6 of 10: cobalt-precorrin-5B (C(1))-methyltransferase (EC 2.1.1.195). Genes: cbiD (CBF28_03670, A0A430B720)
  Co-precorrin-5B + S-adenosyl-L-methionine = Co-precorrin-6A + S-adenosyl-L-homocysteine [RHEA:26285]
Step 10 of 10: cobyrinate a,c-diamide synthase (glutamine-hydrolyzing) (EC 6.3.5.11). Genes: cbiA (CBF28_03655, A0A430B6W5)
  cob(II)yrinate + 2 L-glutamine + 2 ATP + 2 H2O = cob(II)yrinate a,c diamide + 2 L-glutamate + 2 ADP + 2 phosphate + 2 H(+) [RHEA:26289]

Sub-pathway: adenosylcobalamin from cob(II)yrinate a,c-diamide
Step 2 of 7: corrinoid adenosyltransferase (EC 2.5.1.17). Genes: CBF28_03540 (A0A430B6U7), CBF28_03745 (A0A430B711), CBF28_02815 (A0A430B885)
  2 cob(II)yrinate a,c diamide + reduced [electron-transfer flavoprotein] + 2 ATP = 2 adenosylcob(III)yrinate a,c-diamide + 2 triphosphate + oxidized [electron-transfer flavoprotein] + 3 H(+) [RHEA:11528]
  2 cob(II)alamin + reduced [electron-transfer flavoprotein] + 2 ATP = 2 adenosylcob(III)alamin + 2 triphosphate + oxidized [electron-transfer flavoprotein] + 3 H(+) [RHEA:28671]
Step 2 of 7: corrinoid adenosyltransferase (EC 2.5.1.17). Genes: CBF28_08550 (A0A430B1H6)
  2 cob(II)alamin + reduced [electron-transfer flavoprotein] + 2 ATP = 2 adenosylcob(III)alamin + 2 triphosphate + oxidized [electron-transfer flavoprotein] + 3 H(+) [RHEA:28671]
  2 cob(II)yrinate a,c diamide + reduced [electron-transfer flavoprotein] + 2 ATP = 2 adenosylcob(III)yrinate a,c-diamide + 2 triphosphate + oxidized [electron-transfer flavoprotein] + 3 H(+) [RHEA:11528]
Step 5 of 7: adenosylcobinamide-phosphate guanylyltransferase (EC 2.7.7.62); adenosylcobinamide kinase (EC 2.7.1.156). Genes: CBF28_03785 (A0A430B6Y1)
  adenosylcob(III)inamide phosphate + GTP + H(+) = adenosylcob(III)inamide-GDP + diphosphate [RHEA:22712]
  adenosylcob(III)inamide + ATP = adenosylcob(III)inamide phosphate + ADP + H(+) [RHEA:15769]
  adenosylcob(III)inamide + GTP = adenosylcob(III)inamide phosphate + GDP + H(+) [RHEA:15765]
Step 7 of 7: adenosylcobinamide-GDP ribazoletransferase (EC 2.7.8.26). Genes: cobS (CBF28_03790, A0A430B6X8)
  alpha-ribazole 5'-phosphate + adenosylcob(III)inamide-GDP = adenosylcob(III)alamin 5'-phosphate + GMP + H(+) [RHEA:23560]
  alpha-ribazole + adenosylcob(III)inamide-GDP = adenosylcob(III)alamin + GMP + H(+) [RHEA:16049]

Not placed at a step:
Member: threonine-phosphate decarboxylase (EC 4.1.1.81). Genes: CBF28_03645 (A0A430B6U2)
  O-phospho-L-threonine + H(+) = (R)-1-aminopropan-2-yl phosphate + CO2 [RHEA:11492]
Other members. Genes: CBF28_03700 (A0A430B6V1), CBF28_03680 (A0A430B6V9), CBF28_03685 (A0A430B6W2), cobQ (CBF28_03740, A0A430B6W6), CBF28_03675 (A0A430B6Y0), cbiN (CBF28_03725, A0A430B6Y7), CBF28_03695 (A0A430B6Z9), cobD (CBF28_03660, A0A430B733), cbiM (CBF28_03720, A0A430B734), CBF28_03715 (A0A430B742), cbiC (CBF28_03665, A0A430B7K0)
